EMBL GEMs Chryseobacterium aquaticum KCTC 12483: 4 hydroxyphenylacetate catabolism
Organism: Chryseobacterium aquaticum KCTC 12483
6 reactions and 1 gene.
The model file names no subsystems; reactions are grouped by the subsystem or pathway that their identifiers have in BiGG, VMH, KEGG or MetaCyc, so a group may be only a fragment of its pathway.

1. 4 hydroxyphenylacetate 3 monooxygenase FADH2, EC 1.14.14.9
   FADH2 + O2 + 4-Hydroxyphenylacetate -> FAD + H2O + 3-4-Dihydroxyphenylacetate  (cytosol)

2. 3 4 dihydroxyphenylacetate 2 3 dioxygenase, EC 1.13.11.15
   O2 + 3-4-Dihydroxyphenylacetate -> H+ + 2-Hydroxy-5-carboxymethylmuconate-Semialdehyde  (cytosol)

3. 4 carboxy 2 hydroxymuconate 6 semialdehyde dehydrogenase, EC 1.2.1.60
   H2O + NAD+ + 2-Hydroxy-5-carboxymethylmuconate-Semialdehyde -> 2 H+ + NADH + 5-Carboxymethyl-2-hydroxymuconate  (cytosol)

4. 5 carboxy 2 oxohept 3 enedioate decarboxylation
   H+ + 5-Carboxy-2-oxohept-3-enedioate -> CO2 + 2-Hydroxyhepta-2-4-dienedioate  (cytosol)
   Genes: WP_056012983.1

5. 2hh24dd hydratase
   H2O + 2-Hydroxyhepta-2-4-dienedioate -> 4-Hydroxy-2-ketopimelate  (cytosol)

6. 4h2kpi Lyase, EC 4.1.2.52
   4-Hydroxy-2-ketopimelate -> Pyruvate + Succinic semialdehyde  (cytosol)